One subsystem of EMBL GEMs Acholeplasma oculi, a genome-scale metabolic model of Acholeplasma oculi: 16 reactions and 12 genes.
The model file names no subsystems; reactions are grouped by the subsystem or pathway that their identifiers have in BiGG, VMH, KEGG or MetaCyc, so a group may be only a fragment of its pathway.

1. 3-deoxy-D-arabino-heptulosonate 7-phosphate synthetase, EC 2.5.1.54
   D-Erythrose 4-phosphate + H2O + Phosphoenolpyruvate -> 2-Dehydro-3-deoxy-D-arabino-heptonate 7-phosphate + Phosphate  (cytosol)
   Genes: WP_045749754.1

2. 3-dehydroquinate synthase, EC 4.2.3.4
   2-Dehydro-3-deoxy-D-arabino-heptonate 7-phosphate -> 3-Dehydroquinate + Phosphate  (cytosol)
   Genes: WP_045749752.1

3. 3-dehydroquinate dehydratase, irreversible, EC 4.2.1.10
   3-Dehydroquinate -> 3-Dehydroshikimate + H2O  (cytosol)
   Genes: WP_045749530.1

4. Shikimate dehydrogenase, EC 1.1.1.282
   3-Dehydroshikimate + H+ + NADPH <-> NADP+ + Shikimate  (cytosol)
   Genes: WP_045749749.1

5. Shikimate kinase, EC 2.7.1.71
   ATP + Shikimate -> ADP + H+ + Shikimate 5-phosphate  (cytosol)
   Genes: WP_045749531.1

6. 3-phosphoshikimate 1-carboxyvinyltransferase, EC 2.5.1.19
   Phosphoenolpyruvate + Shikimate 5-phosphate <-> 5-O-(1-Carboxyvinyl)-3-phosphoshikimate + Phosphate  (cytosol)
   Genes: WP_045749751.1

7. Chorismate synthase, EC 4.2.3.5
   5-O-(1-Carboxyvinyl)-3-phosphoshikimate -> Chorismate + Phosphate  (cytosol)
   Genes: WP_045749748.1

8. Chorismate mutase, EC 5.4.99.5
   Chorismate -> Prephenate  (cytosol)
   Genes: WP_045749750.1 or WP_045749754.1

9. Prephenate dehydrogenase, EC 1.3.1.12
   NAD+ + Prephenate -> 3-(4-Hydroxyphenyl)pyruvate + CO2 + NADH  (cytosol)
   Genes: WP_045749753.1

10. Tyrosine transaminase, EC 2.6.1.1, 2.6.1.5, 2.6.1.57
   2-Oxoglutarate + L-Tyrosine <-> 3-(4-Hydroxyphenyl)pyruvate + L-Glutamate  (cytosol)
   Genes: WP_045749909.1

11. Phenylalanine transaminase, EC 2.6.1.9
   2-Oxoglutarate + L-Phenylalanine <-> L-Glutamate + Phenylpyruvate  (cytosol)
   Genes: WP_045749909.1

12. Indolepyruvate ferredoxin oxidoreductase (phenylpyvurate)
   CoA + Phenylpyruvate + Ferredoxin (oxidized form 4:2) <-> CO2 + H+ + Phenylacetyl-CoA + Ferredoxin (reduced form 4:2)  (cytosol)

13. Indolepyruvate ferredoxin oxidoreductase
   CoA + Indolepyruvate + Ferredoxin (oxidized form 4:2) <-> CO2 + H+ + Ferredoxin (reduced form 4:2) + S-2-(indol-3-yl)acetyl-CoA  (cytosol)

14. Prephenate dehydratase, EC 4.2.1.91
   H+ + Prephenate -> CO2 + H2O + Phenylpyruvate  (cytosol)
   Genes: WP_045748854.1 or WP_045749750.1

15. Indole 3 pyruvate decarboxylase, EC 4.1.1.74
   H+ + Indolepyruvate <-> CO2 + Indole 3 acetaldehyde  (cytosol)

16. Tryptophan synthase (indole), EC 4.2.1.20
   Indole + L-Serine -> H2O + L-Tryptophan  (cytosol)
   Genes: WP_045748742.1

Genes: WP_045749750.1, WP_045749754.1, WP_045749748.1, WP_045749752.1, WP_045749530.1, WP_045749909.1, WP_045749753.1, WP_045748854.1, WP_045749751.1, WP_045749749.1, WP_045749531.1, WP_045748742.1

Subsystem: Tyrosine, Tryptophan, and Phenylalanine Metabolism